Exopolysaccharide biosynthesis - Shewanella mangrovisoli
KEGG pathway smay00543
Organism: Shewanella mangrovisoli (Prokaryotes > Bacteria > other Gammaproteobacteria > Shewanella)
Genes are placed on KEGG's reference pathway by orthology. The organism may not use every step.
Class: Metabolism > Glycan biosynthesis and metabolism

Extracellular polysaccharides or exopolysaccharides (EPS) are diverse macromolecules synthesized by microorganisms and secreted into the surrounding environment. Major parts of biofilms for bacterial communities are formed by exopolysaccharides, such as colonic acid, alginate, Psl polysaccharide, poly-N-acetyl-glucosamine and vibrio polysaccharide. Other examples of EPSs include amylovoran and stewartan in plant-pathogenic bacteria, as well as industrially used xanthan.

Genes
* cysE (K0H60_11395): serine O-acetyltransferase [K00640; EC 2.3.1.30]
